Organism: Colletotrichum higginsianum IMI 349063. Proteins placed by automatic annotation (unreviewed entries).

Sub-pathway: 4-aminobenzoate from chorismate
Step 1 of 2: aminodeoxychorismate synthase (EC 2.6.1.85). Genes: CH63R_06677 (H1VIY8)
  chorismate + L-glutamine = 4-amino-4-deoxychorismate + L-glutamate [RHEA:11672]

Sub-pathway: 7,8-dihydrofolate from 2-amino-4-hydroxy-6-hydroxymethyl-7,8-dihydropteridine diphosphate and 4-aminobenzoate
Step 1 of 2: dihydropteroate synthase (EC 2.5.1.15); 2-amino-4-hydroxy-6-hydroxymethyldihydropteridine diphosphokinase (EC 2.7.6.3); dihydroneopterin aldolase (EC 4.1.2.25). Genes: CH63R_07826 (A0A1B7YAD9)
  (7,8-dihydropterin-6-yl)methyl diphosphate + 4-aminobenzoate = 7,8-dihydropteroate + diphosphate [RHEA:19949]
  6-hydroxymethyl-7,8-dihydropterin + ATP = (7,8-dihydropterin-6-yl)methyl diphosphate + AMP + H(+) [RHEA:11412]
  7,8-dihydroneopterin = 6-hydroxymethyl-7,8-dihydropterin + glycolaldehyde [RHEA:10540]

Not placed at a step:
Other members. Genes: CH63R_02708 (A0A1B7YPV4)

Pathway: tetrahydrofolate biosynthesis (cofactor biosynthesis) in Colletotrichum higginsianum IMI 349063.
